L-arginine biosynthesis in Selenihalanaerobacter shriftii

Class: Amino-acid biosynthesis. Proteins placed by automatic annotation (unreviewed entries).

Sub-pathway: N(2)-acetyl-L-ornithine from L-glutamate
Step 1 of 4: amino-acid N-acetyltransferase (EC 2.3.1.1); glutamate N-acetyltransferase (EC 2.3.1.35). Genes: argJ (SAMN02745118_00226, A0A1T4JN54)
  L-glutamate + acetyl-CoA = N-acetyl-L-glutamate + CoA + H(+) [RHEA:24292]
  N(2)-acetyl-L-ornithine + L-glutamate = N-acetyl-L-glutamate + L-ornithine [RHEA:15349]
Step 2 of 4: acetylglutamate kinase (EC 2.7.2.8). Genes: argB (SAMN02745118_00225, A0A1T4JMM9)
  N-acetyl-L-glutamate + ATP = N-acetyl-L-glutamyl 5-phosphate + ADP [RHEA:14629]
Step 3 of 4: N-acetyl-gamma-glutamyl-phosphate reductase (EC 1.2.1.38). Genes: argC (SAMN02745118_00227, A0A1T4JMT2)
  N-acetyl-L-glutamate 5-semialdehyde + phosphate + NADP(+) = N-acetyl-L-glutamyl 5-phosphate + NADPH + H(+) [RHEA:21588]
Step 4 of 4: acetylornithine transaminase (EC 2.6.1.11). Genes: argD (SAMN02745118_00224, A0A1T4JN33)
  N(2)-acetyl-L-ornithine + 2-oxoglutarate = N-acetyl-L-glutamate 5-semialdehyde + L-glutamate [RHEA:18049]

Sub-pathway: carbamoyl phosphate from bicarbonate
Step 1 of 1: carbamoyl-phosphate synthase (glutamine-hydrolyzing) (EC 6.3.5.5). Genes: carA (SAMN02745118_00217, A0A1T4JMQ0), carA (SAMN02745118_02536, A0A1T4QG12)
  hydrogencarbonate + L-glutamine + 2 ATP + H2O = carbamoyl phosphate + L-glutamate + 2 ADP + phosphate + 2 H(+) [RHEA:18633]
  L-glutamine + H2O = L-glutamate + NH4(+) [RHEA:15889]
Step 1 of 1: carbamoyl-phosphate synthase (glutamine-hydrolyzing) (EC 6.3.5.5); carbamoyl-phosphate synthase (ammonia) (EC 6.3.4.16). Genes: carB (SAMN02745118_00216, A0A1T4JMU6), carB (SAMN02745118_02535, A0A1T4QEF6)
  hydrogencarbonate + L-glutamine + 2 ATP + H2O = carbamoyl phosphate + L-glutamate + 2 ADP + phosphate + 2 H(+) [RHEA:18633]
  hydrogencarbonate + NH4(+) + 2 ATP = carbamoyl phosphate + 2 ADP + phosphate + 2 H(+) [RHEA:18029]

Sub-pathway: L-arginine from L-ornithine and carbamoyl phosphate
Step 2 of 3: argininosuccinate synthase (EC 6.3.4.5). Genes: argG (SAMN02745118_00209, A0A1T4JME6)
  L-citrulline + L-aspartate + ATP = 2-(N(omega)-L-arginino)succinate + AMP + diphosphate + H(+) [RHEA:10932]
Step 3 of 3: argininosuccinate lyase (EC 4.3.2.1). Genes: argH (SAMN02745118_00207, A0A1T4JMG9)
  2-(N(omega)-L-arginino)succinate = fumarate + L-arginine [RHEA:24020]

Not placed at a step:
Other members. Genes: argR (SAMN02745118_02003, A0A1T4P1R7)
